Glutathione metabolism in unclassified Oscillibacter (metagenomic species pangenome msp_1312)
Subsystem of Gut microbiome atlas model msp_1312, a genome-scale metabolic model of unclassified Oscillibacter (metagenomic species pangenome msp_1312). It holds 4 reactions.
The model file names no subsystems; reactions are grouped by the subsystem or pathway that their identifiers have in BiGG, VMH, KEGG or MetaCyc, so a group may be only a fragment of its pathway.

reaction | equation | compartment | EC | gene rule | PMID
rxn00350: glutathione hydralase (periplasmic) | H2O + GSH <-> L-Glutamate + Cys-Gly | cytosol | 2.3.2.2, 3.4.11.4 | - | -
rxn00650: membrane alanyl aminopeptidase | H2O + Cys-Gly <-> Glycine + L-Cysteine | cytosol | 3.4.11.2, 3.4.11.1, 3.4.11.23, 3.4.13.3 | - | -
rxn05952: (5-Glutamyl)-peptide:amino-acid 5-glutamyltransferase | GSH + L-Amino acid <-> Cys-Gly + (5-L-Glutamyl)-L-amino acid | cytosol | 2.3.2.2 | - | -
rxn12049: S-adenosylmethioninamine:cadaverine 3-aminopropyltransferase | S-Adenosylmethioninamine + Cadaverine -> H+ + 5-Methylthioadenosine + Aminopropylcadaverine | cytosol | 2.5.1.16 | - | -